L-histidine degradation into L-glutamate in Hymenobacter metallilatus

Class: Amino-acid degradation. Proteins placed by automatic annotation (unreviewed entries).

Sub-pathway: N-formimidoyl-L-glutamate from L-histidine
Step 1 of 3: histidine ammonia-lyase (EC 4.3.1.3). Genes: hutH (EI290_08670, A0A428JN39)
  L-histidine = trans-urocanate + NH4(+) [RHEA:21232]
Step 2 of 3: urocanate hydratase (EC 4.2.1.49). Genes: hutU (EI290_09890, A0A3R9M9M4)
  4-imidazolone-5-propanoate = trans-urocanate + H2O [RHEA:13101]
Step 3 of 3: imidazolonepropionase (EC 3.5.2.7). Genes: hutI (EI290_10005, A0A3R9M1Q4)
  4-imidazolone-5-propanoate + H2O = N-formimidoyl-L-glutamate [RHEA:23660]
